# Chromatin organisation > post-translational histone modification > histone methylation > JmjC-domain histone demethylase activities > histone demethylase (PKDM13)

Organism: Chenopodium quinoa
Source: MapMan bin assignment (MapMan store resource 546)

Genes assigned to this bin (3):
- aur62009339-ra
- aur62043353-ra
- aur62023023-ra

Identifier: 12.3.1.4.10
Parent bin: Chromatin organisation > post-translational histone modification > histone methylation > JmjC-domain histone demethylase activities
